Pentose phosphate pathway in Methylotuvimicrobium buryatense

Class: Carbohydrate degradation. Proteins placed by automatic annotation (unreviewed entries).

Sub-pathway: D-ribose 5-phosphate from D-ribulose 5-phosphate (non-oxidative stage)
Step 1 of 1: ribose-5-phosphate isomerase (EC 5.3.1.6). Genes: rpiA (EQU24_13265, A0A4P9UNZ4), rpiA (EQU24_18085, A0A4P9UW26)
  aldehydo-D-ribose 5-phosphate = D-ribulose 5-phosphate [RHEA:14657]

Sub-pathway: D-glyceraldehyde 3-phosphate and beta-D-fructose 6-phosphate from D-ribose 5-phosphate and D-xylulose 5-phosphate (non-oxidative stage)
Step 2 of 3: transaldolase (EC 2.2.1.2). Genes: tal (EQU24_21545, A0A4P9UV79)
  D-sedoheptulose 7-phosphate + D-glyceraldehyde 3-phosphate = D-erythrose 4-phosphate + beta-D-fructose 6-phosphate [RHEA:17053]

Sub-pathway: D-ribulose 5-phosphate from D-glucose 6-phosphate (oxidative stage)
Step 1 of 3: glucose-6-phosphate dehydrogenase (NADP(+)) (EC 1.1.1.49); glucose-6-phosphate dehydrogenase [NAD(P)(+)] (EC 1.1.1.363). Genes: zwf (EQU24_22015, A0A4P9UT14), zwf (EQU24_21200, A0A4P9UV25)
  D-glucose 6-phosphate + NADP(+) = 6-phospho-D-glucono-1,5-lactone + NADPH + H(+) [RHEA:15841]
Step 2 of 3: 6-phosphogluconolactonase (EC 3.1.1.31). Genes: pgl (EQU24_21270, A0A4P9USI1)
  6-phospho-D-glucono-1,5-lactone + H2O = 6-phospho-D-gluconate + H(+) [RHEA:12556]
Step 3 of 3: phosphogluconate dehydrogenase (NADP(+)-dependent, decarboxylating) (EC 1.1.1.44). Genes: gnd (EQU24_21195, A0A4P9USF8)
  6-phospho-D-gluconate + NADP(+) = D-ribulose 5-phosphate + CO2 + NADPH [RHEA:10116]
